A KEGG organism pathway
Organism: Moraxella canis (Prokaryotes > Bacteria > other Gammaproteobacteria > Moraxella)
Derived from the reference map by orthology, which does not show that the pathway is active here.
Only part of this genome's gene assignments is listed here.

## Interactions and regulation (reference wiring, genes placed by orthology)
Key: -> activation, -| inhibition, => induced expression, =| repressed expression, --- binding, -+- dissociation, ..> indirect effect, -/- lost interaction, ... state change.
Orthophosphate is linked to phoR (relation type not given)
phoR -> phoB (phosphorylation)
narL => narH; narI
Potassium cation is linked to U0021_06980 [envZ] (relation type not given)
U0021_06980 [envZ] -> ompR (phosphorylation)

## Genes
narH (U0021_09215): nitrate reductase / nitrite oxidoreductase, beta subunit [K00371; EC 1.7.5.1, 1.7.99.-]
narI (U0021_09225): nitrate reductase gamma subunit [K00374; EC 1.7.5.1, 1.7.99.-]
ccoN (U0021_02025): cytochrome c oxidase cbb3-type subunit I [K00404; EC 7.1.1.9]
ccoO (U0021_02020): cytochrome c oxidase cbb3-type subunit II [K00405]
ccoP (U0021_02010): cytochrome c oxidase cbb3-type subunit III [K00406]
U0021_02015: cbb3-type cytochrome c oxidase subunit 3 [K00407]
petA (U0021_02195): ubiquinol-cytochrome c reductase iron-sulfur subunit [K00411; EC 7.1.1.8]
cydX (U0021_07880): cytochrome bd-I ubiquinol oxidase subunit X [K00424; EC 7.1.1.7]
cydB (U0021_07875): cytochrome bd ubiquinol oxidase subunit II [K00426; EC 7.1.1.7]
U0021_07380: acetyl-CoA C-acetyltransferase [K00626; EC 2.3.1.9]
U0021_08815: acetyl-CoA C-acetyltransferase [K00626; EC 2.3.1.9]
glnD (U0021_03020): [protein-PII] uridylyltransferase [K00990; EC 2.7.7.59]
wecB (U0021_04390): UDP-N-acetylglucosamine 2-epimerase (non-hydrolysing) [K01791; EC 5.1.3.14]
glnA (U0021_00880): glutamine synthetase [K01915; EC 6.3.1.2]
pstS (U0021_04050): phosphate transport system substrate-binding protein [K02040]
dnaA (U0021_04925): chromosomal replication initiator protein [K02313]
phoR (U0021_04025): two-component system, OmpR family, phosphate regulon sensor histidine kinase PhoR [K07636; EC 2.7.13.3]
U0021_06980: ATP-binding protein [K07638; EC 2.7.13.3]
phoB (U0021_04030): two-component system, OmpR family, phosphate regulon response regulator PhoB [K07657]
ompR (U0021_05285): two-component system, OmpR family, phosphate regulon response regulator OmpR [K07659]
U0021_05665: ATP-binding protein [K07678; EC 2.7.13.3]
narL (U0021_09290): two-component system, NarL family, nitrate/nitrite response regulator NarL [K07684]
U0021_08745: low molecular weight protein-tyrosine-phosphatase [K25307; EC 3.1.3.48]

The pathway described above: Two-component system - Moraxella canis
KEGG pathway mcah02020
Class: Environmental Information Processing > Signal transduction
